MapMan bin: Solute transport > channels > magnesium cation transporter (MMgT)
Species: Gossypium hirsutum
Database: MapMan bin assignment (PLAZA 5.0)
Identifier: 24.3.13
Parent bin: Solute transport > channels

Genes assigned to this bin (2):
- Gohir.A09G147500
- Gohir.D09G143100
